# Biosynthesis of various plant secondary metabolites - Solanum tuberosum (potato)
KEGG pathway sot00999
Organism: Solanum tuberosum (potato) (Eukaryotes > Plants > Eudicots > Nightshade family)
Projected from a reference pathway through KEGG orthologs, so not all of it need apply to this organism.
Class: Metabolism > Biosynthesis of other secondary metabolites

## Mugineic acid biosynthesis, methionine => 3-epihydroxymugineic acid (module M00953, partly present)
(1) L-Methionine => S-Adenosyl-L-methionine. Orthophosphate + Diphosphate + S-Adenosyl-L-methionine <=> ATP + L-Methionine + H2O (R00177, EC 2.5.1.6). Catalysed by S-adenosylmethionine synthetase: METK2 (102578902), METK1 (102588511), 102591461, 102586863.
(2) S-Adenosyl-L-methionine => Nicotianamine. 3 S-Adenosyl-L-methionine <=> 3 5'-Methylthioadenosine + Nicotianamine (R00075, EC 2.5.1.43). Catalysed by nicotianamine synthase: 102578513.
(3) Nicotianamine => 3''-Deamino-3''-oxonicotianamine. Reaction R07277. No gene is listed for this step.
(4) 3''-Deamino-3''-oxonicotianamine => 2'-Deoxymugineic acid. 2'-Deoxymugineic acid + NAD+ <=> 3''-Deamino-3''-oxonicotianamine + NADH + H+ (R07141, EC 1.1.1.285). Catalysed by 3''-deamino-3''-oxonicotianamine reductase: 102580537, 102601965, 107058339. Alternatively: 2'-Deoxymugineic acid + NADP+ <=> 3''-Deamino-3''-oxonicotianamine + NADPH + H+ (R07142, EC 1.1.1.285). Catalysed by 3''-deamino-3''-oxonicotianamine reductase: 102580537, 102601965, 107058339.
(5) 2'-Deoxymugineic acid => Mugineic acid. Reaction R07185. No gene is listed for this step.
(6) Mugineic acid => 3-Epihydroxymugineic acid. Reaction R07186. No gene is listed for this step.
(7) From the product of step 4: 2'-Deoxymugineic acid => 3-Epihydroxy-2'-deoxymugineic acid. Reaction R07187. No gene is listed for this step.
(8) 3-Epihydroxy-2'-deoxymugineic acid => 3-Epihydroxymugineic acid. Reaction R12826. No gene is listed for this step.

## Further reactions
(S)-2,3-Epoxysqualene <=> beta-Amyrin (R06469, EC 5.4.99.39). Catalysed by beta-amyrin synthase: 102592553, 102593690, 102593367, 102600538.
beta-Amyrin => Oleanolic acid. beta-Amyrin + 3 Oxygen + 3 [Reduced NADPH---hemoprotein reductase] <=> Oleanolic acid + 3 [Oxidized NADPH---hemoprotein reductase] + 4 H2O (R10924, EC 1.14.14.126). Catalysed by beta-amyrin 28-monooxygenase: 102603547, 102579553, 102581212, 102597003, 102580977, 102581319, 102593268.
(+)-Pinoresinol => Lariciresinol. Lariciresinol + NADP+ <=> (+)-Pinoresinol + NADPH + H+ (R10225, EC 1.23.1.1). Catalysed by pinoresinol/lariciresinol reductase: 102590543, 102597564.
Lariciresinol => Secoisolariciresinol. Secoisolariciresinol + NADP+ <=> Lariciresinol + NADPH + H+ (R10226, EC 1.23.1.2). Catalysed by pinoresinol/lariciresinol reductase: 102590543, 102597564.
(-)-Pinoresinol => (-)-Lariciresinol. (-)-Lariciresinol + NADP+ <=> (-)-Pinoresinol + NADPH + H+ (R10227, EC 1.23.1.3). Catalysed by pinoresinol/lariciresinol reductase: 102590543, 102597564.
(-)-Lariciresinol => (+)-Secoisolariciresinol. (+)-Secoisolariciresinol + NADP+ <=> (-)-Lariciresinol + NADPH + H+ (R10228, EC 1.23.1.4). Catalysed by pinoresinol/lariciresinol reductase: 102590543, 102597564.
cis-beta-D-Glucosyl-2-hydroxycinnamate => cis-2-Hydroxycinnamate. cis-beta-D-Glucosyl-2-hydroxycinnamate + H2O <=> cis-2-Hydroxycinnamate + D-Glucose (R04998, EC 3.2.1.21). Catalysed by beta-glucosidase: 102597190, 102606299, 102603190, 102587220, 102585327, 102602430, 102593844, 102580126; beta-glucosidase: 102583088, 102587222, 102592848, 102586879, 102586545, 102599864, 102584844, 102593436, 102602599, 102593011; beta-glucosidase: 102588353, 102588686, 102579818, 102605187, 102604517, 102584301, 102589015, 102582742, 102582394, 102591084.
Feruloyl-CoA => 6-Hydroxyferuloyl-CoA. Feruloyl-CoA + 2-Oxoglutarate + Oxygen <=> 6-Hydroxyferuloyl-CoA + Succinate + CO2 (R11549, EC 1.14.11.61). Catalysed by feruloyl-CoA 6-hydroxylase: 102596149, 102588955, 102590254, 102590939, 102589939, 102590589, 107058105, 102589603, 102602524, 107058802, 102586708, 107058705.
Scopoletin => Scopolin. UDP-glucose + Scopoletin <=> UDP + Scopolin (R03594, EC 2.4.1.128). Catalysed by scopoletin glucosyltransferase: 102583841, ptt#2-1 (102583517), 102584161.
Scopoletin => Fraxetin. Scopoletin + 2-Oxoglutarate + Oxygen <=> Fraxetin + Succinate + CO2 (R12222, EC 1.14.11.60). Catalysed by scopoletin 8-hydroxylase: 102584589.
Fraxetin => Sideretin. Fraxetin + [Reduced NADPH---hemoprotein reductase] + Oxygen <=> Sideretin + [Oxidized NADPH---hemoprotein reductase] + H2O (R12223, EC 1.14.14.164). Catalysed by fraxetin 5-hydroxylase: 102581162.
3-Dehydroshikimate => 3,5-Dehydroshikimate. 3-Dehydroshikimate + NADP+ <=> 3,5-Dehydroshikimate + NADPH + H+ (R12885, EC 1.1.1.25). Catalysed by 3-dehydroquinate dehydratase / shikimate dehydrogenase: 102605317, DD (102577865), 102578356.
